(R)-mevalonate biosynthesis in Triticum aestivum

Class: Metabolic intermediate biosynthesis. Proteins placed by automatic annotation (unreviewed entries).

Sub-pathway: (R)-mevalonate from acetyl-CoA
Step 2 of 3: hydroxymethylglutaryl-CoA synthase (EC 2.3.3.10). Genes: TraesCS4B02G353100 (A0A3B6IYZ0), TraesCS4D02G347100 (A0A3B6JQ17), TraesCS5A02G522100 (A0A3B6KRF3), LOC123156162 (A0A3B6RIM1), TraesCS7B02G167300 (A0A3B6SCL4), LOC123165539 (A0A3B6TQQ6)
  acetoacetyl-CoA + acetyl-CoA + H2O = (3S)-3-hydroxy-3-methylglutaryl-CoA + CoA + H(+) [RHEA:10188]
Step 3 of 3: hydroxymethylglutaryl-CoA reductase (NADPH) (EC 1.1.1.34). Genes: TraesCS5A02G269300 (A0A3B6KKI3), LOC123112452 (A0A3B6LPE0), LOC123121961 (A0A3B6MU37), LOC123128173 (A0A3B6NR95), LOC123137982 (A0A3B6PNR6), LOC123145269 (A0A3B6QK53), LOC123151295 (A0A3B6RHV9), LOC123159445 (A0A3B6SFH3), LOC123165516 (A0A3B6TDS0)
  (R)-mevalonate + 2 NADP(+) + CoA = (3S)-3-hydroxy-3-methylglutaryl-CoA + 2 NADPH + 2 H(+) [RHEA:15989]

Not placed at a step:
Other members. Genes: Q9S997, Q9S998, Q9S999
